One subsystem of Path2Models BMID000000141965, a genome-scale metabolic model of Acidiphilium cryptum (strain JF-5): 8 reactions and 8 genes.
The model assigns no subsystems; reactions are grouped by the KEGG pathway of their KEGG reaction, so a group may be only a fragment of its pathway. Arrows are two-way because the pipeline did not curate directions.

1. 3-methylcrotonyl-CoA:acetyl-CoA C-acyltransferase, EC 2.3.1.16
   CoA + 5-methyl-3-oxo-4-hexenoyl-CoA <-> acetyl-CoA(4-) + 3-methylbut-2-enoyl-CoA  (intracellular)
   Genes: Acry_0005

2. 7-methyl-3-oxo-6-octenoyl-CoA:acetyl-CoA C-acyltransferase, EC 2.3.1.-, 2.3.1.16
   CoA + 7-methyl-3-oxooct-6-enoyl-CoA OK <-> acetyl-CoA(4-) + 5-methylhex-4-enoyl-CoA  (intracellular)
   Genes: Acry_0005

3. R08092, EC 1.3.99.-
   FADH2 + (2E)-5-methylhexa-2,4-dienoyl-CoA <-> 5-methylhex-4-enoyl-CoA + FAD  (intracellular)
   Genes: Acry_0007 or Acry_0252 or Acry_0253 or Acry_0623

4. 3-hydroxy-5-methylhex-4-enoyl-CoA hydro-lyase, EC 4.2.1.-, 4.2.1.17
   H2O + (2E)-5-methylhexa-2,4-dienoyl-CoA <-> 3-hydroxy-5-methylhex-4-enoyl-CoA  (intracellular)
   Genes: Acry_0624

5. 3-hydroxy-3-(4-methylpent-3-en-1-yl)glutaryl-CoA acetate-lyase (7-methyl-3-oxooct-6-enoyl-CoA-forming), EC 4.1.3.26, 4.1.3.4
   4 H(+) + acetate + 7-methyl-3-oxooct-6-enoyl-CoA OK <-> 4 H(+) + 3-hydroxy-3-(4-methylpent-3-en-1-yl)glutaryl-CoA(5-)  (intracellular)
   Genes: Acry_2695

6. R08087, EC 1.2.1.-
   H2O + (R)-(+)-citronellal + NAD(+) <-> H(+) + H(+) + NADH(2-) + citronellate  (intracellular)
   Genes: Acry_2389

7. R08096, EC 1.2.1.-
   H2O + (S)-(-)-citronellal + NAD(+) <-> H(+) + H(+) + NADH(2-) + citronellate  (intracellular)
   Genes: Acry_2389

8. R08086, EC 1.2.1.-, 1.2.1.86
   2 H(+) + NADH(2-) + geranate <-> geranial + H2O + NAD(+)  (intracellular)
   Genes: Acry_2389

Genes: Acry_0005, Acry_0007, Acry_0252, Acry_0253, Acry_0623, Acry_0624, Acry_2389, Acry_2695

Subsystem: Geraniol degradation